Propanoate degradation in Pseudoalteromonas translucida TAC125

Class: Organic acid metabolism. Proteins placed by automatic annotation (unreviewed entries).

Member: aconitate hydratase (EC 4.2.1.3); 2-methylisocitrate dehydratase (EC 4.2.1.99). Genes: acnB (PSHAa0184, Q3IJ30)
  citrate = D-threo-isocitrate [RHEA:10336]
  (2S,3R)-3-hydroxybutane-1,2,3-tricarboxylate = 2-methyl-cis-aconitate + H2O [RHEA:17941]
Member: methylisocitrate lyase (EC 4.1.3.30). Genes: prpB (PSHAa1775, Q3IHA2)
  (2S,3R)-3-hydroxybutane-1,2,3-tricarboxylate = pyruvate + succinate [RHEA:16809]
Member: 2-methylcitrate dehydratase (EC 4.2.1.79). Genes: prpD (PSHAa1765, Q3IH86)
  (2S,3S)-2-methylcitrate = 2-methyl-cis-aconitate + H2O [RHEA:17725]
